Organism: Lentzea flaviverrucosa. Proteins placed by automatic annotation (unreviewed entries).

Member: glycerol-3-phosphate dehydrogenase [NAD(P)(+)] (EC 1.1.1.94); glycerol-3-phosphate dehydrogenase (NAD(+)) (EC 1.1.1.8). Genes: gpsA (SAMN05216195_106115, A0A1H9R324)
  sn-glycerol 3-phosphate + NAD(+) = dihydroxyacetone phosphate + NADH + H(+) [RHEA:11092]
  sn-glycerol 3-phosphate + NADP(+) = dihydroxyacetone phosphate + NADPH + H(+) [RHEA:11096]

Pathway: glycerophospholipid metabolism (membrane lipid metabolism) in Lentzea flaviverrucosa.
